One subsystem of EMBL GEMs Halodesulfovibrio aestuarii DSM 10141, a genome-scale metabolic model of Halodesulfovibrio aestuarii DSM 10141: 3 reactions and 2 genes.
The model file names no subsystems; reactions are grouped by the subsystem or pathway that their identifiers have in BiGG, VMH, KEGG or MetaCyc, so a group may be only a fragment of its pathway.

- L-Homoserine + NAD+ ⇌ L-Aspartate 4-semialdehyde + H+ + NADH in the cytosol. HSDx (EC 1.1.1.3), encoded by WP_019999373.1.
- L-Allo-threonine → Acetaldehyde + Glycine in the cytosol. L-allo-Threonine Aldolase (EC 4.1.2.5), encoded by WP_027361922.1.
- L-Threonine → Acetaldehyde + Glycine in the cytosol. Threonine aldolase (EC 4.1.2.5), encoded by WP_027361922.1.

Subsystem: Glycine, serine, alanine, and threonine metabolism